Entner-Doudoroff pathway in Prauserella isguenensis

Class: Carbohydrate metabolism. Proteins placed by automatic annotation (unreviewed entries).

Member: phosphogluconate dehydratase (EC 4.2.1.12). Genes: edd (FHS23_003444, A0A839S5X9)
  6-phospho-D-gluconate = 2-dehydro-3-deoxy-6-phospho-D-gluconate + H2O [RHEA:17277]
